Tricarboxylic acid cycle in Prochlorococcus marinus str. MIT 9313

Class: Carbohydrate metabolism. Proteins placed by automatic annotation (unreviewed entries).

Sub-pathway: isocitrate from oxaloacetate
Step 1 of 2: citrate synthase (unknown stereospecificity) (EC 2.3.3.16); citrate (Si)-synthase (EC 2.3.3.1). Genes: gltA (PMT_2021, Q7V4D6)
  oxaloacetate + acetyl-CoA + H2O = citrate + CoA + H(+) [RHEA:16845]
Step 2 of 2: aconitate hydratase (EC 4.2.1.3); 2-methylisocitrate dehydratase (EC 4.2.1.99). Genes: acnB (PMT_2249, Q7V3U1)
  citrate = D-threo-isocitrate [RHEA:10336]
  (2S,3R)-3-hydroxybutane-1,2,3-tricarboxylate = 2-methyl-cis-aconitate + H2O [RHEA:17941]
